CTP biosynthesis via de novo pathway in Mycolicibacterium chitae

Class: Pyrimidine metabolism. Proteins placed by automatic annotation (unreviewed entries).

Sub-pathway: UDP from UMP (UMPK route)
Step 1 of 1: UMP kinase (EC 2.7.4.22). Genes: pyrH (NCTC10485_02996, A0A3S4RER3)
  UMP + ATP = UDP + ADP [RHEA:24400]

Sub-pathway: CTP from UDP
Step 2 of 2: CTP synthase (glutamine hydrolyzing) (EC 6.3.4.2). Genes: pyrG (NCTC10485_02126, A0A3S4T0G3)
  UTP + L-glutamine + ATP + H2O = CTP + L-glutamate + ADP + phosphate + 2 H(+) [RHEA:26426]
  L-glutamine + H2O = L-glutamate + NH4(+) [RHEA:15889]
  UTP + NH4(+) + ATP = CTP + ADP + phosphate + 2 H(+) [RHEA:16597]
